# Biotin metabolism - Microcella alkaliphila
KEGG pathway malk00780
Organism: Microcella alkaliphila (Prokaryotes > Bacteria > Actinomycetota > Microcella)
Genes are placed on KEGG's reference pathway by orthology. The organism may not use every step.
Class: Metabolism > Metabolism of cofactors and vitamins

Biotin (vitamin H or vitamin B7) is the essential cofactor of biotin-dependent carboxylases, such as pyruvate carboxylase and acetyl-CoA carboxylase. Mammals cannot synthesize biotin, while in bacteria, fungi, and plants it is synthesized from pimelate thioester through different pathways. In E. coli and many organisms, pimelate thioester is derived from malonyl-ACP. The pathway starts with the methylation to malonyl-ACP methyl ester, followed by the fatty acid chain elongation cycle to form pimeloyl-ACP methyl ester, which is then demethylated to form pimeloyl-ACP. Pimeloyl-ACP is converted to biotin through the final four steps in the biotin bicyclic ring assembly, which are conserved among biotin-producing organisms. In B. subtilis, biotin is derived from pimeloyl-ACP formed by oxidative cleavage of long-chain acyl-ACPs. Some bacteria synthesize biotin from pimeloyl-CoA derived from pimelate. Biotin is covalently attached to biotin-dependent carboxylase by biotin protein ligase, also known as holocarboxylase synthase in mammals, to form an active holocarboxylase. After degradation of the biotinylated carboxylase into biocytin, it is further degraded by biotinidase to release free biotin, which is recycled in holocarboxylase synthesis. Biotin is catabolized by beta-oxidation of the valeric acid side chain or oxidation of sulfur in the heterocyclic ring.

Reactions
* Malonyl-[acp] methyl ester => 3-Ketoglutaryl-[acp] methyl ester. Malonyl-[acp] methyl ester + Malonyl-[acyl-carrier protein] <=> 3-Ketoglutaryl-[acp] methyl ester + CO2 + Acyl-carrier protein (R10115, EC 2.3.1.179). Catalysed by 3-oxoacyl-[acyl-carrier-protein] synthase II: fabF (MalAC0309_1660).
* 3-Ketoglutaryl-[acp] methyl ester => 3-Hydroxyglutaryl-[acp] methyl ester. 3-Ketoglutaryl-[acp] methyl ester + NADPH + H+ <=> 3-Hydroxyglutaryl-[acp] methyl ester + NADP+ (R10116, EC 1.1.1.100). Catalysed by 3-oxoacyl-[acyl-carrier protein] reductase: fabG (MalAC0309_1493).
* Glutaryl-[acp] methyl ester => 3-Ketopimeloyl-[acp] methyl ester. Glutaryl-[acp] methyl ester + Malonyl-[acyl-carrier protein] <=> 3-Ketopimeloyl-[acp] methyl ester + CO2 + Acyl-carrier protein (R10119, EC 2.3.1.179). Catalysed by 3-oxoacyl-[acyl-carrier-protein] synthase II: fabF.
* 3-Ketopimeloyl-[acp] methyl ester => 3-Hydroxypimeloyl-[acp] methyl ester. 3-Ketopimeloyl-[acp] methyl ester + NADPH + H+ <=> 3-Hydroxypimeloyl-[acp] methyl ester + NADP+ (R10120, EC 1.1.1.100). Catalysed by 3-oxoacyl-[acyl-carrier protein] reductase: fabG.
* Biotin => Biotinyl-5'-AMP. ATP + Biotin <=> Diphosphate + Biotinyl-5'-AMP (R01074, EC 6.3.4.15). Catalysed by BirA family transcriptional regulator, biotin operon repressor / biotin---[acetyl-CoA-carboxylase] ligase: birA (MalAC0309_2315).
* Biotinyl-5'-AMP => Holo-[carboxylase]. Biotinyl-5'-AMP + Apo-[carboxylase] <=> AMP + Holo-[carboxylase] (R05145, EC 6.3.4.15). Catalysed by BirA family transcriptional regulator, biotin operon repressor / biotin---[acetyl-CoA-carboxylase] ligase: birA.

Compounds on the reference map, across all species
L-Lysine; Urea; Biotin; 7,8-Diaminononanoate; Pimeloyl-CoA; 8-Amino-7-oxononanoate; Malonyl-[acyl-carrier protein]; Biotinyl-CoA; Dethiobiotin; Pimelate; Biocytin; Biotinyl-5'-AMP; Holo-[carboxylase]; Malonyl-[acp] methyl ester; Pimeloyl-[acyl-carrier protein]; Pimeloyl-[acyl-carrier protein] methyl ester; 3-Ketoglutaryl-[acp] methyl ester; 3-Hydroxyglutaryl-[acp] methyl ester; Enoylglutaryl-[acp] methyl ester; Glutaryl-[acp] methyl ester; 3-Ketopimeloyl-[acp] methyl ester; 3-Hydroxypimeloyl-[acp] methyl ester; Enoylpimeloyl-[acp] methyl ester; Bisnorbiotin; Tetranorbiotin; Biotin sulfoxide; Biotin sulfone; Long-chain acyl-[acyl-carrier protein]; 8-Amino-7-(carboxyamino)nonanoate

Related pathways
* Fatty acid biosynthesis; Lysine degradation
